Glycerophospholipid metabolism in Usitatibacter rugosus

Class: Membrane lipid metabolism. Proteins placed by automatic annotation (unreviewed entries).

Member: glycerol-3-phosphate dehydrogenase [NAD(P)(+)] (EC 1.1.1.94); glycerol-3-phosphate dehydrogenase (NAD(+)) (EC 1.1.1.8). Genes: gpsA (DSM104443_00715, A0A6M4GRG3)
  sn-glycerol 3-phosphate + NAD(+) = dihydroxyacetone phosphate + NADH + H(+) [RHEA:11092]
  sn-glycerol 3-phosphate + NADP(+) = dihydroxyacetone phosphate + NADPH + H(+) [RHEA:11096]
